Organism: Kocuria coralli. Proteins placed by automatic annotation (unreviewed entries).

Sub-pathway: L-glutamate 5-semialdehyde from L-glutamate
Step 1 of 2: glutamate 5-kinase (EC 2.7.2.11). Genes: proB (FCK90_08820, A0A5J5KX00)
  L-glutamate + ATP = L-glutamyl 5-phosphate + ADP [RHEA:14877]
Step 2 of 2: glutamate-5-semialdehyde dehydrogenase (EC 1.2.1.41). Genes: proA (FCK90_08815, A0A5J5KZB0)
  L-glutamate 5-semialdehyde + phosphate + NADP(+) = L-glutamyl 5-phosphate + NADPH + H(+) [RHEA:19541]

Sub-pathway: L-proline from L-glutamate 5-semialdehyde
Step 1 of 1: pyrroline-5-carboxylate reductase (EC 1.5.1.2). Genes: proC (FCK90_02525, A0A5J5L0Z4)
  L-proline + NAD(+) = (S)-1-pyrroline-5-carboxylate + NADH + 2 H(+) [RHEA:14105]
  L-proline + NADP(+) = (S)-1-pyrroline-5-carboxylate + NADPH + 2 H(+) [RHEA:14109]
Step 1 of 1: pyrroline-5-carboxylate reductase (EC 1.5.1.2). Genes: proC (FCK90_06730, A0A5J5KY38)
  L-proline + NADP(+) = (S)-1-pyrroline-5-carboxylate + NADPH + 2 H(+) [RHEA:14109]
  L-proline + NAD(+) = (S)-1-pyrroline-5-carboxylate + NADH + 2 H(+) [RHEA:14105]

Pathway: L-proline biosynthesis (amino-acid biosynthesis) in Kocuria coralli.
